Organism: Panicum hallii
Source: MapMan bin assignment (PLAZA 5.0)

Genes assigned to this bin (5):
Pahal.2G280500 Pahal.6G226500 Pahal.9G434900 Pahal.9G159800 Pahal.1G030200

MapMan bin: Multi-process regulation > G-protein-dependent signalling > heterotrimeric G-protein complex > component gamma
Identifier: 27.9.2.4
Parent bin: Multi-process regulation > G-protein-dependent signalling > heterotrimeric G-protein complex
